Organism: Gluconacetobacter liquefaciens. Proteins placed by automatic annotation (unreviewed entries).

Sub-pathway: D-glyceraldehyde 3-phosphate and glycerone phosphate from D-glucose
Step 2 of 4: glucose-6-phosphate isomerase (EC 5.3.1.9). Genes: tal (C7453_101476, A0A370GA58)
  alpha-D-glucose 6-phosphate = beta-D-fructose 6-phosphate [RHEA:11816]

Sub-pathway: D-glyceraldehyde 3-phosphate from glycerone phosphate
Step 1 of 1: triose-phosphate isomerase (EC 5.3.1.1). Genes: tpiA (C7453_10986, A0A370FYK4)
  D-glyceraldehyde 3-phosphate = dihydroxyacetone phosphate [RHEA:18585]

Sub-pathway: pyruvate from D-glyceraldehyde 3-phosphate
Step 2 of 5: phosphoglycerate kinase (EC 2.7.2.3). Genes: pgk (C7453_10669, A0A370G2U9)
  (2R)-3-phosphoglycerate + ATP = (2R)-3-phospho-glyceroyl phosphate + ADP [RHEA:14801]
Step 3 of 5: phosphoglycerate mutase (2,3-diphosphoglycerate-dependent) (EC 5.4.2.11); phosphoglycerate mutase (2,3-diphosphoglycerate-independent) (EC 5.4.2.12). Genes: gpmI (C7453_102419, A0A370G753)
  (2R)-2-phosphoglycerate = (2R)-3-phosphoglycerate [RHEA:15901]
Step 4 of 5: phosphopyruvate hydratase (EC 4.2.1.11). Genes: eno (C7453_10981, A0A370G3F0)
  (2R)-2-phosphoglycerate = phosphoenolpyruvate + H2O [RHEA:10164]
Step 5 of 5: pyruvate kinase (EC 2.7.1.40). Genes: C7453_101197 (A0A370GD77)
  pyruvate + ATP = phosphoenolpyruvate + ADP + H(+) [RHEA:18157]

Not placed at a step:
Other members. Genes: C7453_102176 (A0A370G8V9)

Pathway: glycolysis (carbohydrate degradation) in Gluconacetobacter liquefaciens.
